Organism: Variovorax gossypii. Proteins placed by automatic annotation (unreviewed entries).

Member: UDP-N-acetylglucosamine diphosphorylase (EC 2.7.7.23); glucosamine-1-phosphate N-acetyltransferase (EC 2.3.1.157). Genes: glmU (EJP69_09765, A0A3S0J639)
  N-acetyl-alpha-D-glucosamine 1-phosphate + UTP + H(+) = UDP-N-acetyl-alpha-D-glucosamine + diphosphate [RHEA:13509]
  alpha-D-glucosamine 1-phosphate + acetyl-CoA = N-acetyl-alpha-D-glucosamine 1-phosphate + CoA + H(+) [RHEA:13725]
Member: UDP-3-O-(3-hydroxymyristoyl)glucosamine N-acyltransferase (EC 2.3.1.191). Genes: lpxD (EJP69_01330, A0A431TQE4)
  a UDP-3-O-[(3R)-3-hydroxyacyl]-alpha-D-glucosamine + a (3R)-hydroxyacyl-[ACP] = a UDP-2-N,3-O-bis[(3R)-3-hydroxyacyl]-alpha-D-glucosamine + holo-[ACP] + H(+) [RHEA:53836]
Member: lipid-A-disaccharide synthase (EC 2.4.1.182). Genes: lpxB (EJP69_01345, A0A3S0HGS8)
  a lipid X + a UDP-2-N,3-O-bis[(3R)-3-hydroxyacyl]-alpha-D-glucosamine = a lipid A disaccharide + UDP + H(+) [RHEA:67828]

Pathway: LPS lipid A biosynthesis (bacterial outer membrane biogenesis) in Variovorax gossypii.
